One subsystem of EMBL GEMs Acidovorax radicis N35, a genome-scale metabolic model of Acidovorax radicis N35: 142 reactions and 130 genes.
The model file names no subsystems; reactions are grouped by the subsystem or pathway that their identifiers have in BiGG, VMH, KEGG or MetaCyc, so a group may be only a fragment of its pathway.

1. Acyl-carrier protein synthase, EC 2.7.8.7
   Apoprotein + CoA → Acyl carrier protein + H+ + Adenosine 3',5'-bisphosphate  (cytosol)
   Genes: WP_010463758.1

2. 4-amino-4-deoxychorismate synthase, EC 2.6.1.85
   Chorismate + L-Glutamine → 4-amino-4-deoxychorismate + L-Glutamate  (cytosol)
   Genes: WP_035197849.1

3. 4-aminobenzoate synthase, EC 4.1.3.38
   4-amino-4-deoxychorismate → 4-Aminobenzoate + H+ + Pyruvate  (cytosol)
   Genes: WP_010465543.1 or WP_035197849.1

4. Dihydropteroate synthase, EC 2.5.1.15
   4-Aminobenzoate + 6-hydroxymethyl-dihydropterin pyrophosphate → Dihydropteroate + Diphosphate  (cytosol)
   Genes: WP_010457876.1

5. Dihydrofolate synthase, EC 6.3.2.17
   ATP + Dihydropteroate + L-Glutamate → ADP + 7,8-Dihydrofolate + H+ + Phosphate  (cytosol)
   Genes: WP_010465792.1

6. Dihydrofolate reductase, EC 1.5.1.3
   7,8-Dihydrofolate + H+ + NADPH ⇌ NADP+ + 5,6,7,8-Tetrahydrofolate  (cytosol)
   Genes: WP_010457756.1

7. 1-deoxy-D-xylulose 5-phosphate synthase, EC 2.2.1.7
   Glyceraldehyde 3-phosphate + H+ + Pyruvate → CO2 + 1-deoxy-D-xylulose 5-phosphate  (cytosol)
   Genes: WP_010459825.1

8. 1-deoxy-D-xylulose reductoisomerase, EC 1.1.1.267
   1-deoxy-D-xylulose 5-phosphate + H+ + NADPH → 2-C-methyl-D-erythritol 4-phosphate + NADP+  (cytosol)
   Genes: WP_029412730.1

9. 2-C-methyl-D-erythritol 4-phosphate cytidylyltransferase, EC 2.7.7.60
   2-C-methyl-D-erythritol 4-phosphate + CTP + H+ → 4-(cytidine 5'-diphospho)-2-C-methyl-D-erythritol + Diphosphate  (cytosol)
   Genes: WP_081474581.1

10. 4-(cytidine 5'-diphospho)-2-C-methyl-D-erythritol kinase, EC 2.7.1.148
   4-(cytidine 5'-diphospho)-2-C-methyl-D-erythritol + ATP → 2-phospho-4-(cytidine 5'-diphospho)-2-C-methyl-D-erythritol + ADP + H+  (cytosol)
   Genes: WP_010461873.1

11. 2-C-methyl-D-erythritol 2,4-cyclodiphosphate synthase, EC 4.6.1.12
   2-phospho-4-(cytidine 5'-diphospho)-2-C-methyl-D-erythritol → 2-C-methyl-D-erythritol 2,4-cyclodiphosphate + CMP  (cytosol)
   Genes: WP_010460815.1

12. 2C-methyl-D-erythritol 2,4 cyclodiphosphate dehydratase
   2-C-methyl-D-erythritol 2,4-cyclodiphosphate + NADH → 1-hydroxy-2-methyl-2-(E)-butenyl 4-diphosphate + H2O + NAD+  (cytosol)
   Genes: WP_010462728.1 or WP_029414119.1

13. 1-hydroxy-2-methyl-2-(E)-butenyl 4-diphosphate reductase (dmpp), EC 1.17.1.2
   H+ + 1-hydroxy-2-methyl-2-(E)-butenyl 4-diphosphate + NADH → Dimethylallyl diphosphate + H2O + NAD+  (cytosol)
   Genes: WP_010463326.1 or WP_010465748.1

14. Dimethylallyltranstransferase, EC 2.5.1.1
   Dimethylallyl diphosphate + Isopentenyl diphosphate → Geranyl diphosphate + Diphosphate  (cytosol)
   Genes: WP_029413376.1

15. Geranyltranstransferase, EC 2.5.1.10
   Geranyl diphosphate + Isopentenyl diphosphate → Farnesyl diphosphate + Diphosphate  (cytosol)
   Genes: WP_010460544.1 or WP_029413376.1

16. Heme O synthase, EC 2.5.1.-
   Farnesyl diphosphate + H2O + Protoheme → Heme O + Diphosphate  (cytosol)
   Genes: WP_010458098.1

17. Octaprenyl pyrophosphate synthase, EC 2.5.1.90
   Farnesyl diphosphate + 5 Isopentenyl diphosphate → All-trans-Octaprenyl diphosphate + 5 Diphosphate  (cytosol)
   Genes: WP_050812516.1

18. 1,4-dihydroxy-2-naphthoate octaprenyltransferase
   1,4-Dihydroxy-2-naphthoate + All-trans-Octaprenyl diphosphate → 2-Demethylmenaquinone 8 + CO2 + H+ + Diphosphate  (cytosol)

19. S-adenosylmethione:2-demethylmenaquinone methyltransferase
   2-Demethylmenaquinone 8 + S-Adenosyl-L-methionine → S-Adenosyl-L-homocysteine + H+ + Menaquinone 8  (cytosol)
   Genes: WP_010458167.1 or WP_010461955.1

20. L-aspartate oxidase
   L-Aspartate + Menaquinone 8 → H+ + Iminoaspartate + Menaquinol 8  (cytosol)
   Genes: WP_010463242.1

21. Quinolinate synthase, EC 2.5.1.72
   Dihydroxyacetone phosphate + Iminoaspartate → 2 H2O + Phosphate + Quinolinate  (cytosol)

22. Nicotinate-nucleotide diphosphorylase (carboxylating), EC 2.4.2.19
   2 H+ + 5-Phospho-alpha-D-ribose 1-diphosphate + Quinolinate → CO2 + Nicotinate D-ribonucleotide + Diphosphate  (cytosol)
   Genes: WP_035197852.1

23. Hydroxybenzoate octaprenyltransferase, EC 2.5.1.39
   4-Hydroxybenzoate + All-trans-Octaprenyl diphosphate → 3-Octaprenyl-4-hydroxybenzoate + Diphosphate  (cytosol)
   Genes: WP_010466361.1

24. Octaprenyl-hydroxybenzoate decarboxylase, EC 4.1.1.98
   3-Octaprenyl-4-hydroxybenzoate + H+ → 2-Octaprenylphenol + CO2  (cytosol)
   Genes: WP_010464831.1 or WP_010464833.1 or (WP_010464831.1 and WP_010464833.1)

25. 2-Octaprenylphenol hydroxylase
   2-Octaprenylphenol + 0.5 O2 → 2-Octaprenyl-6-hydroxyphenol  (cytosol)
   Genes: WP_010461949.1

26. Undecaprenyl diphosphate synthase, EC 2.5.1, 2.5.1.31, 2.5.1.
   Farnesyl diphosphate + 8 Isopentenyl diphosphate → 8 Diphosphate + Undecaprenyl diphosphate  (cytosol)
   Genes: WP_010457843.1

27. 1-hydroxy-2-methyl-2-(E)-butenyl 4-diphosphate reductase (ipdp), EC 1.17.1.2
   H+ + 1-hydroxy-2-methyl-2-(E)-butenyl 4-diphosphate + NADH → H2O + Isopentenyl diphosphate + NAD+  (cytosol)
   Genes: WP_010463326.1 or WP_010465748.1

28. Pyridoxine 5'-phosphate synthase
   1-deoxy-D-xylulose 5-phosphate + NAD+ + O-Phospho-4-hydroxy-L-threonine → CO2 + H+ + 2 H2O + NADH + Pyridoxine 5'-phosphate + Phosphate  (cytosol)
   Genes: WP_010459464.1 or (WP_010459464.1 and WP_010463757.1) or (WP_010462049.1 and WP_010463757.1)

29. Pyridoxine 5'-phosphate oxidase, EC 1.4.3.5
   O2 + Pyridoxine 5'-phosphate → Hydrogen peroxide + Pyridoxal 5'-phosphate  (cytosol)
   Genes: WP_029412725.1 or WP_029412872.1

30. D-alanine transaminase
   D-Alanine + Pyridoxal 5'-phosphate → Pyridoxamine 5'-phosphate + Pyruvate  (cytosol)
   Genes: WP_010457815.1 or WP_010463042.1

31. Hypothetical enyme, EC 3.1.3.74
   H2O + Pyridoxamine 5'-phosphate → Phosphate + Pyridoxamine  (cytosol)

32. Pyridoxamine 5'-phosphate oxidase, EC 1.4.3.5
   H2O + O2 + Pyridoxamine 5'-phosphate → Hydrogen peroxide + Ammonium + Pyridoxal 5'-phosphate  (cytosol)
   Genes: WP_029412725.1 or WP_029412872.1

33. Alanine transaminase
   L-Alanine + Pyridoxal 5'-phosphate → Pyridoxamine 5'-phosphate + Pyruvate  (cytosol)
   Genes: WP_010457815.1 or WP_010463042.1

34. Thiazole phosphate synthesis
   ATP + L-Cysteine + 1-deoxy-D-xylulose 5-phosphate + L-Tyrosine → 4-Methyl-5-(2-phosphoethyl)-thiazole + L-Alanine + AMP + CO2 + H+ + H2O + Diphosphate + 4-Hydroxy-benzyl alcohol  (cytosol)
   Genes: WP_010461235.1 or WP_010461239.1 or WP_010466404.1

35. Thiamine-phosphate diphosphorylase, EC 2.5.1.3
   2-Methyl-4-amino-5-hydroxymethylpyrimidine diphosphate + 4-Methyl-5-(2-phosphoethyl)-thiazole + H+ → Diphosphate + Thiamin monophosphate  (cytosol)
   Genes: WP_010461232.1 or WP_010461244.1

36. Thiamine-phosphate kinase, EC 2.7.4.16
   ATP + Thiamin monophosphate → ADP + Thiamine diphosphate  (cytosol)
   Genes: WP_010466404.1

37. Thiamin pyrophosphatase, EC 3.6.1.15
   H2O + Thiamine diphosphate → H+ + Phosphate + Thiamin monophosphate  (cytosol)
   Genes: WP_010464715.1

38. Acidphosphatase, EC 3.1.3.2
   2 H2O + Thiamine diphosphate → H+ + 2 Phosphate + Thiamin  (cytosol)

39. Gamma-glutamylcysteine synthetase, EC 6.3.2.2
   ATP + L-Cysteine + L-Glutamate → ADP + Gamma-L-Glutamyl-L-cysteine + H+ + Phosphate  (cytosol)
   Genes: WP_010460248.1

40. Glutathione synthetase, EC 6.3.2.3
   ATP + Gamma-L-Glutamyl-L-cysteine + Glycine → ADP + Reduced glutathione + H+ + Phosphate  (cytosol)
   Genes: WP_010464206.1

41. Formaldehyde glutathione ligase (spontaneous), EC 4.4.1.22
   Formaldehyde + Reduced glutathione ⇌ Hydroxymethylglutathione  (cytosol)
   Genes: none (spontaneous)

42. Formaldehyde dehydrogenase, EC 1.1.1, 1.1.1.284
   Hydroxymethylglutathione + NAD+ ⇌ S-Formylglutathione + H+ + NADH  (cytosol)
   Genes: WP_010460181.1

43. S-Formylglutathione hydralase, EC 3.1.2.12
   S-Formylglutathione + H2O → Formate + Reduced glutathione + H+  (cytosol)
   Genes: WP_010460180.1

44. Glutathione oxidoreductase, EC 1.8.1.7
   Oxidized glutathione + H+ + NADPH ⇌ 2 Reduced glutathione + NADP+  (cytosol)

45. Glutamyl-tRNA synthetase, EC 6.1.1.24
   ATP + L-Glutamate + TRNA (Glu) → AMP + L-Glutamyl-tRNA(Glu) + Diphosphate  (cytosol)
   Genes: WP_010465783.1

46. Glutamyl-tRNA reductase, EC 1.2.1.70
   L-Glutamyl-tRNA(Glu) + H+ + NADPH → L-Glutamate 1-semialdehyde + NADP+ + TRNA (Glu)  (cytosol)
   Genes: WP_010461984.1

47. Glutamate-1-semialdehyde aminotransferase, EC 5.4.3.8
   L-Glutamate 1-semialdehyde ⇌ 5-Amino-4-oxopentanoate  (cytosol)
   Genes: WP_010459536.1 or WP_010460846.1 or WP_010466766.1

48. Porphobilinogen synthase, EC 4.2.1.24
   2 5-Amino-4-oxopentanoate → H+ + 2 H2O + Porphobilinogen  (cytosol)
   Genes: WP_010467124.1

49. Hydroxymethylbilane synthase, EC 4.3.1.8
   H2O + 4 Porphobilinogen → Hydroxymethylbilane + 4 Ammonium  (cytosol)
   Genes: WP_010459856.1

50. Uroporphyrinogen-III synthase, EC 4.2.1.75
   Hydroxymethylbilane → H2O + Uroporphyrinogen III  (cytosol)
   Genes: WP_010459858.1

51. Uroporphyrinogen methyltransferase, EC 2.1.1.107
   2 S-Adenosyl-L-methionine + Uroporphyrinogen III → 2 S-Adenosyl-L-homocysteine + Dihydrosirohydrochlorin + H+  (cytosol)
   Genes: WP_010459860.1 or WP_010459992.1 or WP_010461197.1

52. Sirohydrochlorin dehydrogenase (NAD), EC 1.3.1.76
   Dihydrosirohydrochlorin + NAD+ → H+ + NADH + Sirohydrochlorin  (cytosol)
   Genes: WP_010461197.1

53. Sirohydrochlorin ferrochelatase, EC 4.99.1.4
   Fe2+ + Sirohydrochlorin → 3 H+ + Siroheme  (cytosol)
   Genes: WP_010461197.1

54. Uroporphyrinogen decarboxylase (uroporphyrinogen III), EC 4.1.1.37
   4 H+ + Uroporphyrinogen III → 4 CO2 + Coproporphyrinogen III  (cytosol)
   Genes: WP_010466210.1

55. Coproporphyrinogen oxidase (O2 required), EC 1.3.3.3
   Coproporphyrinogen III + 2 H+ + O2 → 2 CO2 + 2 H2O + Protoporphyrinogen IX  (cytosol)
   Genes: WP_050812425.1

56. Protoporphyrinogen oxidase (aerobic), EC 1.3.3.4
   1.5 O2 + Protoporphyrinogen IX → 3 H2O + Protoporphyrin  (cytosol)
   Genes: WP_010461987.1 or WP_010467126.1

57. Ferrochelatase, EC 4.99.1.1
   Fe2+ + Protoporphyrin → 2 H+ + Protoheme  (cytosol)
   Genes: WP_010460524.1

58. Oxygen Independent coproporphyrinogen-III oxidase, EC 1.3.99.22
   2 S-Adenosyl-L-methionine + Coproporphyrinogen III → 2 CO2 + 2 5'-Deoxyadenosine + 2 L-Methionine + Protoporphyrinogen IX  (cytosol)
   Genes: WP_010460668.1 or WP_085940278.1

59. 5'-deoxyadenosine nuclosidase
   5'-Deoxyadenosine + H2O → 5'-deoxyribose + Adenine  (cytosol)
   Genes: WP_029414127.1

60. O-Phospho-4-hydroxy-L-threonine:2-oxoglutarate aminotransferase, EC 2.6.1.52
   L-Glutamate + 2-Oxo-3-hydroxy-4-phosphobutanoate ⇌ 2-Oxoglutarate + O-Phospho-4-hydroxy-L-threonine  (cytosol)
   Genes: WP_010465744.1

61. S-adenosylmethione:2-demthylmenaquinole methyltransferase (menaquinone 8), EC 2.1.1.163
   2-Demethylmenaquinol 8 + S-Adenosyl-L-methionine → S-Adenosyl-L-homocysteine + H+ + Menaquinol 8  (cytosol)
   Genes: WP_010461955.1

62. 4-amino-2-methyl-5-phosphomethylpyrimidine synthetase
   5-amino-1-(5-phospho-D-ribosyl)imidazole + H2O → 4-Amino-2-methyl-5-phosphomethylpyrimidine + 2 Formate + 4 H+  (cytosol)
   Genes: WP_029413938.1

63. Phosphomethylpyrimidine kinase, EC 2.7.4.7
   4-Amino-2-methyl-5-phosphomethylpyrimidine + ATP → 2-Methyl-4-amino-5-hydroxymethylpyrimidine diphosphate + ADP  (cytosol)
   Genes: WP_010461244.1 or WP_081474567.1

64. 2-Methyl-4-amino-5-hydroxymethylpyrimidine diphosphatase
   2-Methyl-4-amino-5-hydroxymethylpyrimidine diphosphate + H2O → 4-Amino-2-methyl-5-phosphomethylpyrimidine + H+ + Phosphate  (cytosol)
   Genes: WP_010464715.1

65. 4-amino-2-methyl-5-phosphomethylpyrimidine synthetase
   5-amino-1-(5-phospho-D-ribosyl)imidazole + H2O + NAD+ → 4-Amino-2-methyl-5-phosphomethylpyrimidine + 2 Formate + 3 H+ + NADH  (cytosol)
   Genes: WP_029413938.1

66. Aspartate 1-decarboxylase, EC 4.1.1.15
   L-Aspartate + H+ → Beta-Alanine + CO2  (cytosol)
   Genes: WP_010463239.1

67. Pantothenate synthase, EC 6.3.2.1
   Beta-Alanine + ATP + (R)-Pantoate → AMP + H+ + (R)-Pantothenate + Diphosphate  (cytosol)
   Genes: WP_010463194.1

68. Pantothenate kinase, EC 2.7.1.33
   ATP + (R)-Pantothenate → D-4'-Phosphopantothenate + ADP + H+  (cytosol)
   Genes: WP_010462623.1

69. Phosphopantothenate-cysteine ligase, EC 6.3.2.5
   D-4'-Phosphopantothenate + CTP + L-Cysteine → N-((R)-4-Phosphopantothenoyl)-L-cysteine + CMP + H+ + Diphosphate  (cytosol)
   Genes: WP_010464006.1

70. Phosphopantothenoylcysteine decarboxylase, EC 4.1.1.36
   N-((R)-4-Phosphopantothenoyl)-L-cysteine + H+ → CO2 + Pantetheine 4'-phosphate  (cytosol)
   Genes: WP_010464006.1

71. Pantetheine-phosphate adenylyltransferase, EC 2.7.7.3
   ATP + H+ + Pantetheine 4'-phosphate → Dephospho-CoA + Diphosphate  (cytosol)
   Genes: WP_010463145.1

72. Dephospho-CoA kinase, EC 2.7.1.24
   ATP + Dephospho-CoA → ADP + CoA + H+  (cytosol)
   Genes: WP_010462017.1

73. L-aspartate oxidase
   L-Aspartate + Ubiquinone-8 → H+ + Iminoaspartate + Ubiquinol-8  (cytosol)
   Genes: WP_010463242.1

74. L-aspartate oxidase, EC 1.5.99
   L-Aspartate + Fumarate → H+ + Iminoaspartate + Succinate  (cytosol)
   Genes: WP_010463242.1 or WP_010466697.1

75. L-aspartate oxidase, EC 1.4.3.16
   L-Aspartate + O2 → H+ + Hydrogen peroxide + Iminoaspartate  (cytosol)
   Genes: WP_010463242.1

76. Biotin synthase (ala-L producing)
   L-Cysteine + Dethiobiotin → L-Alanine + Biotin + 2 H+  (cytosol)
   Genes: WP_050812434.1

77. Biotin synthase, EC 2.8.1.6
   Dethiobiotin + 2 Sulfur ⇌ Biotin + Hydrogen sulfide  (cytosol)

78. Biotin synthase, EC 2.8.1.6
   S-Adenosyl-L-methionine + Dethiobiotin + Sulfur → Biotin + 5'-Deoxyadenosine + H+ + L-Methionine  (cytosol)
   Genes: WP_050812434.1

79. Cobinamide adenyltransferase, EC 2.5.1.17
   ATP + Cobinamide + H+ ⇌ Adenosyl cobinamide + Inorganic triphosphate  (cytosol)
   Genes: WP_010460704.1

80. Cob(I)alamin adenosyltransferase, EC 2.5.1.17
   ATP + Cob(I)alamin + H+ ⇌ Adenosylcobalamin + Inorganic triphosphate  (cytosol)
   Genes: WP_010460704.1

81. Cobinamide adenyltransferase
   ATP + Cobinamide + H2O → Adenosyl cobinamide + Phosphate + Diphosphate  (cytosol)
   Genes: WP_010460704.1

82. Cob(I)alamin adenosyltransferase, EC 2.5.1.17
   ATP + Cob(I)alamin + H2O → Adenosylcobalamin + Phosphate + Diphosphate  (cytosol)
   Genes: WP_010460704.1

83. Cyclic pyranopterin monophosphate synthase, EC 4.1.99.18
   GTP + H2O → Cyclic pyranopterin monophosphate + Diphosphate  (cytosol)
   Genes: WP_010457960.1 and WP_029414148.1

84. Molybdopterin synthase
   Cyclic pyranopterin monophosphate + Cu2+ + 2 MoaD Protein with thiocarboxylate → 5 H+ + 2 MoaD Protein with carboxylate + Molybdopterin  (cytosol)
   Genes: WP_010463863.1 and WP_010463873.1

85. Molybdopterin synthase sulfurylase
   ATP + H+ + MoaD Protein with carboxylate → MoaD Protein with bound AMP + Diphosphate  (cytosol)
   Genes: WP_010463108.1 or WP_010465524.1

86. MoaD sulfuration (nadh, assumed)
   IscS with bound sulfur + MoaD Protein with bound AMP + NADH → AMP + IscS sulfur acceptor protein + MoaD Protein with thiocarboxylate + NAD+  (cytosol)
   Genes: WP_010463863.1 and WP_029412938.1

87. ISC Cysteine desulfuration
   L-Cysteine + IscS sulfur acceptor protein → L-Alanine + IscS with bound sulfur  (cytosol)
   Genes: WP_029412938.1

88. ISC [2Fe-2S] regeneration
   [2Fe-1S] desulfurated iron-sulfur cluster + IscS with bound sulfur + IscU scaffold protein → 4 H+ + IscS sulfur acceptor protein + IscU with bound [2Fe-2S] cluster  (cytosol)
   Genes: WP_010458426.1 and WP_029412938.1

89. ISC [2Fe-2S] Synthesis II
   FADH2 + 2 Fe2+ + 2 IscS with bound sulfur + IscU with bound [2Fe-2S] cluster → FAD + 6 H+ + 2 IscS sulfur acceptor protein + IscU with two bound [2Fe-2S] clusters  (cytosol)
   Genes: WP_010458426.1 and WP_010462142.1 and WP_029412938.1

90. ISC [4Fe-4S] Reduction
   FADH2 + 2 H+ + IscU with two bound [2Fe-2S] clusters → FAD + IscU with bound [4Fe-4S] cluster  (cytosol)
   Genes: WP_010458426.1

91. ISC [4Fe-4S] Transfer
   4 H+ + IscU with bound [4Fe-4S] cluster → [4Fe-4S] iron-sulfur cluster + IscU scaffold protein  (cytosol)
   Genes: WP_008904781.1 and WP_010458426.1

92. Iron-sulfur cluster damage (peroxide, spontaneous)
   2 [4Fe-4S] iron-sulfur cluster + 2 H+ + Hydrogen peroxide → 2 [3Fe-4S] damaged iron-sulfur cluster + 2 Fe3+ + 2 H2O  (cytosol)
   Genes: none (spontaneous)

93. Iron-sulfur cluster repair
   [3Fe-4S] damaged iron-sulfur cluster + Fe2+ → [4Fe-4S] iron-sulfur cluster  (cytosol)
   Genes: WP_085940286.1

94. Lipoate synthase
   [4Fe-4S] iron-sulfur cluster + 2 S-Adenosyl-L-methionine + H+ + NAD+ + Octanoate (protein bound) → [2Fe-2S] iron-sulfur cluster + 2 5'-Deoxyadenosine + 2 Fe2+ + Lipoate (protein bound) + 2 L-Methionine + NADH  (cytosol)
   Genes: WP_010467215.1

95. Biotin synthase
   [2Fe-2S] iron-sulfur cluster + S-Adenosyl-L-methionine + Dethiobiotin → [2Fe-1S] desulfurated iron-sulfur cluster + Biotin + 5'-Deoxyadenosine + H+ + L-Methionine  (cytosol)
   Genes: WP_050812434.1

96. ISC [2Fe-2S] Transfer
   4 H+ + IscU with bound [2Fe-2S] cluster → [2Fe-2S] iron-sulfur cluster + IscU scaffold protein  (cytosol)
   Genes: WP_008904781.1 and WP_010458426.1

97. Molybdopterin adenylyltransferase, EC 2.7.7.75
   ATP + H+ + Molybdopterin → Adenylated molybdopterin + Diphosphate  (cytosol)
   Genes: WP_081474573.1

98. Bis-molybdenum cofactor synthase
   Molybdenum cofactor + Adenylated molybdopterin → AMP + Bis-molybdenum cofactor + Cu2+  (cytosol)
   Genes: WP_010457952.1

99. Bis-molybdopterin guanine dinucleotide synthase (single GDP)
   Bis-molybdenum cofactor + GTP + H+ → Bis-molybdopterin mono-guanine dinucleotide + Diphosphate  (cytosol)
   Genes: WP_010457956.1 or WP_010463859.1 or WP_029414028.1 or (WP_010457956.1 and WP_010463859.1)

100. Bis-molybdopterin guanine dinucleotide synthase
   Bis-molybdopterin mono-guanine dinucleotide + GTP + H+ → Bis-molybdopterin guanine dinucleotide + Diphosphate  (cytosol)
   Genes: WP_010457956.1 or WP_010463859.1 or WP_029414028.1 or (WP_010457956.1 and WP_010463859.1)

101. Molybdenum cofactor synthase
   2 H+ + Molybdate + Adenylated molybdopterin → AMP + Cu2+ + H2O + Molybdenum cofactor  (cytosol)
   Genes: WP_010457952.1

102. 3,4-Dihydroxy-2-butanone-4-phosphate synthase, EC 4.1.99.12
   D-Ribulose 5-phosphate → 3,4-dihydroxy-2-butanone 4-phosphate + Formate + H+  (cytosol)
   Genes: WP_010460237.1

103. Riboflavin synthase, EC 2.5.1.78
   4-(1-D-Ribitylamino)-5-aminouracil + 3,4-dihydroxy-2-butanone 4-phosphate → 6,7-Dimethyl-8-(1-D-ribityl)lumazine + 2 H2O + Phosphate  (cytosol)
   Genes: WP_010459295.1 or WP_010460235.1 or WP_010464725.1

104. Riboflavin synthase, EC 2.5.1.9
   2 6,7-Dimethyl-8-(1-D-ribityl)lumazine → 4-(1-D-Ribitylamino)-5-aminouracil + Riboflavin  (cytosol)
   Genes: WP_010459295.1 or WP_010460235.1

105. Riboflavin kinase, EC 2.7.1.26
   ATP + Riboflavin → ADP + FMN + H+  (cytosol)
   Genes: WP_010463448.1

106. FMN adenylyltransferase, EC 2.7.7.2
   ATP + FMN + H+ → FAD + Diphosphate  (cytosol)
   Genes: WP_010463448.1

107. FMN reductase, EC 1.5.1.42
   FMN + H+ + NADH → Reduced FMN + NAD+  (cytosol)
   Genes: WP_010461285.1 or WP_010461468.1

108. FMN reductase, EC 1.5.1.39
   FMN + H+ + NADPH → Reduced FMN + NADP+  (cytosol)
   Genes: WP_010461285.1

109. 1,4-dihydroxy-2-napthoyl-CoA synthase
   H+ + O-Succinylbenzoyl-CoA → 1,4-dihydroxy-2-napthoyl-CoA + H2O  (cytosol)

110. 1,4-dihydroxy-2-napthoyl-CoA thioesterase
   1,4-dihydroxy-2-napthoyl-CoA + H2O → CoA + 1,4-Dihydroxy-2-naphthoate + H+  (cytosol)
   Genes: WP_010460229.1

111. Erythrose 4-phosphate dehydrogenase, EC 1.2.1.72
   D-Erythrose 4-phosphate + H2O + NAD+ ⇌ 4-Phospho-D-erythronate + 2 H+ + NADH  (cytosol)
   Genes: WP_010464322.1

112. Erythronate 4-phosphate (4per) dehydrogenase, EC 1.1.1.290
   4-Phospho-D-erythronate + NAD+ ⇌ H+ + NADH + 2-Oxo-3-hydroxy-4-phosphobutanoate  (cytosol)

113. GDP diphosphokinase, EC 2.7.6.5
   ATP + GDP → AMP + H+ + Guanosine 3',5'-bis(diphosphate)  (cytosol)
   Genes: WP_010460838.1 or WP_029413878.1

114. Guanosine-3',5'-bis(diphosphate) 3'-diphosphatase, EC 3.1.7.2
   H2O + Guanosine 3',5'-bis(diphosphate) → GDP + Diphosphate  (cytosol)
   Genes: WP_029413878.1

115. Glutathione hydralase (periplasmic), EC 3.4.19, 3.4.19.13
   Reduced glutathione + H2O → Cys-Gly + L-Glutamate  (periplasm)
   Genes: WP_010461701.1

116. GTP cyclohydrolase I, EC 3.5.4.16
   GTP + H2O → 2-Amino-4-hydroxy-6-(erythro-1,2,3-trihydroxypropyl)dihydropteridine triphosphate + Formate + H+  (cytosol)
   Genes: WP_010461920.1

117. Dihydroneopterin triphosphate pyrophosphatase, EC 3.6.1.67
   2-Amino-4-hydroxy-6-(erythro-1,2,3-trihydroxypropyl)dihydropteridine triphosphate + H2O → Dihydroneopterin monophosphate + H+ + Diphosphate  (cytosol)
   Genes: WP_010460648.1 or WP_010461940.1 or WP_010462003.1 or WP_050812517.1 or WP_085940291.1

118. Dihydroneopterin monophosphate dephosphorylase, EC 3.6.1.-
   Dihydroneopterin monophosphate + H2O → Dihydroneopterin + Phosphate  (cytosol)
   Genes: WP_010460648.1 or WP_010462003.1 or WP_085940291.1

119. Dihydroneopterin aldolase reversible, EC 4.1.2.25
   Dihydroneopterin ⇌ 6-hydroxymethyl dihydropterin + Glycolaldehyde  (cytosol)

120. 6-hydroxymethyl-dihydropterin pyrophosphokinase, EC 2.7.6.3
   6-hydroxymethyl dihydropterin + ATP → 6-hydroxymethyl-dihydropterin pyrophosphate + AMP + H+  (cytosol)
   Genes: WP_010459251.1

121. GTP cyclohydrolase II (25drapp), EC 3.5.4.25
   GTP + 3 H2O → 2,5-Diamino-6-(ribosylamino)-4-(3H)-pyrimidinone 5'-phosphate + Formate + 2 H+ + Diphosphate  (cytosol)
   Genes: WP_010460237.1

122. Diaminohydroxyphosphoribosylaminopryrimidine deaminase (25drapp), EC 3.5.4.26
   2,5-Diamino-6-(ribosylamino)-4-(3H)-pyrimidinone 5'-phosphate + H+ + H2O → 5-Amino-6-(5'-phosphoribosylamino)uracil + Ammonium  (cytosol)
   Genes: WP_029414079.1

123. 5-amino-6-(5-phosphoribosylamino)uracil reductase, EC 1.1.1.193
   5-Amino-6-(5'-phosphoribosylamino)uracil + H+ + NADPH → 5-Amino-6-(5'-phosphoribitylamino)uracil + NADP+  (cytosol)
   Genes: WP_029414079.1

124. Pyrimidine phosphatase, EC 3.1.3.-
   5-Amino-6-(5'-phosphoribitylamino)uracil + H2O → 4-(1-D-Ribitylamino)-5-aminouracil + Phosphate  (cytosol)
   Genes: WP_010466787.1

125. GTP diphosphokinase, EC 2.7.6.5
   ATP + GTP → AMP + Guanosine 3'-diphosphate 5'-triphosphate + H+  (cytosol)
   Genes: WP_010460838.1

126. Guanosine 3'-diphosphate 5'-triphosphate 3'-diphosphatase, EC 3.1.7.2
   Guanosine 3'-diphosphate 5'-triphosphate + H2O → GTP + Diphosphate  (cytosol)
   Genes: WP_029413878.1

127. Guanosine-5'-triphosphate,3'-diphosphate diphosphatase, EC 3.6.1.40
   Guanosine 3'-diphosphate 5'-triphosphate + H2O → H+ + Phosphate + Guanosine 3',5'-bis(diphosphate)  (cytosol)
   Genes: WP_010457891.1

128. Hydroxyethylthiazole kinase, EC 2.7.1.50
   4-Methyl-5-(2-hydroxyethyl)-thiazole + ATP → 4-Methyl-5-(2-phosphoethyl)-thiazole + ADP + H+  (cytosol)

129. Hydroxymethylpyrimidine kinase (ATP), EC 2.7.1.49
   4-Amino-5-hydroxymethyl-2-methylpyrimidine + ATP → 4-Amino-2-methyl-5-phosphomethylpyrimidine + ADP + H+  (cytosol)
   Genes: WP_010461244.1 or WP_081474567.1

130. Lipoyl(octanoyl) transferase
   H+ + Octanoyl-ACP (n-C8:0ACP) → Acyl carrier protein + Octanoate (protein bound)  (cytosol)
   Genes: WP_010467217.1

131. 3-methyl-2-oxobutanoate hydroxymethyltransferase, EC 2.1.2.11
   3-Methyl-2-oxobutanoate + H2O + 5,10-Methylenetetrahydrofolate → 2-Dehydropantoate + 5,6,7,8-Tetrahydrofolate  (cytosol)
   Genes: WP_010463196.1

132. 2-dehydropantoate 2-reductase, EC 1.1.1.169
   2-Dehydropantoate + H+ + NADPH → NADP+ + (R)-Pantoate  (cytosol)
   Genes: WP_010459003.1

133. NAD diphosphatase, EC 3.6.1.9
   H2O + NAD+ → AMP + 2 H+ + NMN  (cytosol)
   Genes: WP_010458938.1 or WP_010459875.1

134. Nicotinamide-nucleotide adenylyltransferase, EC 2.7.7.18
   ATP + H+ + NMN → NAD+ + Diphosphate  (cytosol)
   Genes: WP_010462177.1

135. NAD kinase, EC 2.7.1.23
   ATP + NAD+ → ADP + H+ + NADP+  (cytosol)
   Genes: WP_010461860.1

136. NAD nucleosidase, EC 3.5.1.-
   H2O + NAD+ → ADPribose + H+ + Nicotinamide  (cytosol)

137. Nicotinamidase, EC 3.5.1.19
   H2O + Nicotinamide → Nicotinate + Ammonium  (cytosol)
   Genes: WP_010459221.1 or WP_010466859.1

138. Nicotinic acid mononucleotide pyrophosphorylase, EC 6.3.4.21
   ATP + H2O + Nicotinate + 5-Phospho-alpha-D-ribose 1-diphosphate → ADP + Nicotinate D-ribonucleotide + Phosphate + Diphosphate  (cytosol)
   Genes: WP_010462171.1 or WP_010465772.1

139. NAD synthase (nh3), EC 6.3.1.5
   ATP + Deamino-NAD+ + Ammonium → AMP + H+ + NAD+ + Diphosphate  (cytosol)
   Genes: WP_010461106.1 or WP_010464691.1

140. Nmn hydrolysis, EC 3.1.3.5
   H2O + NMN → Phosphate + N Ribosylnicotinamide C11H15N2O5  (extracellular space)
   Genes: WP_010463240.1

141. Pyridoxal kinase, EC 2.7.1.35
   ATP + Pyridoxal → ADP + H+ + Pyridoxal 5'-phosphate  (cytosol)

142. Ribosylnicotinamide kinase, EC 2.7.1.22
   ATP + N Ribosylnicotinamide C11H15N2O5 → ADP + H+ + NMN  (cytosol)
   Genes: WP_010465549.1

Subsystem: Cofactor and Prosthetic Group Biosynthesis